Organism: Panicum hallii
Source: MapMan bin assignment (PLAZA 5.0)

Polypeptide (5):
Pahal.1G068100, Pahal.1G292400, Pahal.3G367500, Pahal.6G037800, Pahal.7G312400

Receptor (6):
Pahal.2G305300, Pahal.3G134800, Pahal.4G097800, Pahal.5G489200, Pahal.6G248300, Pahal.7G023000

MapMan bin: Phytohormone action > signalling peptides > NCRP (non-cysteine-rich-peptide) category > GLV/RGF/CLEL-peptide activity
Identifier: 11.10.1.8
Parent bin: Phytohormone action > signalling peptides > NCRP (non-cysteine-rich-peptide) category
Child terms with annotated genes: Phytohormone action > signalling peptides > NCRP (non-cysteine-rich-peptide) category > GLV/RGF/CLEL-peptide activity > RGF-precursor polypeptide (5); Phytohormone action > signalling peptides > NCRP (non-cysteine-rich-peptide) category > GLV/RGF/CLEL-peptide activity > RGF-peptide receptor (RGFR) (6)
